Organism: Nocardioides thalensis. Proteins placed by automatic annotation (unreviewed entries).

Member: trehalose-phosphatase (EC 3.1.3.12). Genes: HNR19_000774 (A0A853BZ85)
  alpha,alpha-trehalose 6-phosphate + H2O = alpha,alpha-trehalose + phosphate [RHEA:23420]
Other members. Genes: HNR19_003917 (A0A853C7L7)

Pathway: trehalose biosynthesis (glycan biosynthesis) in Nocardioides thalensis.
